Molybdopterin biosynthesis in Halovibrio variabilis

Class: Cofactor biosynthesis. Proteins placed by automatic annotation (unreviewed entries).

Member: molybdopterin synthase (EC 2.8.1.12). Genes: moaE (HVA01_28960, A0A511URN3)
  2 [molybdopterin-synthase sulfur-carrier protein]-C-terminal-Gly-aminoethanethioate + cyclic pyranopterin phosphate + H2O = molybdopterin + 2 [molybdopterin-synthase sulfur-carrier protein]-C-terminal Gly-Gly + 2 H(+) [RHEA:26333]
Member: molybdopterin molybdotransferase (EC 2.10.1.1). Genes: moeA2 (HVA01_02770, A0A511UKK2), HVA01_02640 (A0A511ULT4)
  adenylyl-molybdopterin + molybdate = Mo-molybdopterin + AMP + H(+) [RHEA:35047]
Member: GTP 3',8-cyclase (EC 4.1.99.22). Genes: moaA (HVA01_02630, A0A511UJ49)
  GTP + AH2 + S-adenosyl-L-methionine = (8S)-3',8-cyclo-7,8-dihydroguanosine 5'-triphosphate + 5'-deoxyadenosine + L-methionine + A + H(+) [RHEA:49576]
Member: cyclic pyranopterin monophosphate synthase (EC 4.6.1.17). Genes: moaC (HVA01_28970, A0A511UTG6)
  (8S)-3',8-cyclo-7,8-dihydroguanosine 5'-triphosphate = cyclic pyranopterin phosphate + diphosphate [RHEA:49580]
Other members. Genes: moaB (HVA01_02760, A0A511UJ85)
